Arginine and proline metabolism in Halodesulfovibrio marinisediminis DSM 17456
Subsystem of EMBL GEMs Halodesulfovibrio marinisediminis DSM 17456, a genome-scale metabolic model of Halodesulfovibrio marinisediminis DSM 17456. It holds 25 reactions and 21 genes.
The model file names no subsystems; reactions are grouped by the subsystem or pathway that their identifiers have in BiGG, VMH, KEGG or MetaCyc, so a group may be only a fragment of its pathway.

- H2O + L-Prolinylglycine → Glycine + L-Proline in the cytosol. Aminopeptidase (pro-gly), encoded by WP_074216140.1.
- 2 ATP + L-Glutamine + H2O + Bicarbonate → 2 ADP + Carbamoyl phosphate + L-Glutamate + 2 H+ + Phosphate in the cytosol. Carbamoyl-phosphate synthase (glutamine-hydrolysing) (EC 6.3.5.5), encoded by WP_074215910.1 or (WP_074215819.1 and WP_074215910.1).
- Carbamoyl phosphate + Ornithine ⇌ L-Citrulline + H+ + Phosphate in the cytosol. Ornithine carbamoyltransferase (EC 2.1.3.3), encoded by WP_074217240.1.
- L-Aspartate + ATP + L-Citrulline → AMP + N(omega)-(L-Arginino)succinate + H+ + Diphosphate in the cytosol. Argininosuccinate synthase (EC 6.3.4.5), encoded by WP_074217239.1.
- N(omega)-(L-Arginino)succinate ⇌ L-Arginine + Fumarate in the cytosol. Argininosuccinate lyase (EC 4.3.2.1), encoded by WP_074217238.1.
- L-Arginine + H+ → Agmatine + CO2 in the cytosol. Arginine decarboxylase (EC 4.1.1.19), encoded by WP_074216138.1 or WP_074216333.1.
- Agmatine + H2O → Putrescine + Urea in the cytosol. Agmatinase (EC 3.5.3.11), encoded by WP_084539360.1.
- Acetyl-CoA + L-Glutamate → N-Acetyl-L-glutamate + CoA + H+ in the cytosol. N-acetylglutamate synthase (EC 2.3.1.1), encoded by WP_074215531.1 or WP_074216921.1.
- N-Acetyl-L-glutamate + ATP → N-Acetyl-L-glutamyl 5-phosphate + ADP in the cytosol. Acetylglutamate kinase (EC 2.7.2.8), encoded by WP_074217955.1.
- N-Acetyl-L-glutamate 5-semialdehyde + NADP+ + Phosphate ⇌ N-Acetyl-L-glutamyl 5-phosphate + H+ + NADPH in the cytosol. N-acetyl-g-glutamyl-phosphate reductase (EC 1.2.1.38), encoded by WP_074216532.1.
- N2-Acetyl-L-ornithine + 2-Oxoglutarate ⇌ N-Acetyl-L-glutamate 5-semialdehyde + L-Glutamate in the cytosol. Acetylornithine transaminase (EC 2.6.1.11), encoded by WP_074215051.1.
- N-Acetyl-L-glutamate 5-semialdehyde + H2O → Acetate + L-Glutamate 5-semialdehyde in the cytosol. N-acetylornithine deacetylase, no gene assigned.
- L-Glutamate 5-semialdehyde → 1-Pyrroline-5-carboxylate + H+ + H2O in the cytosol. L-glutamate 5-semialdehyde dehydratase (spontaneous), spontaneous (no gene).
- 1-Pyrroline-5-carboxylate + 2 H2O + NAD+ → L-Glutamate + H+ + NADH in the cytosol. 1-pyrroline-5-carboxylate dehydrogenase (EC 1.5.1.12), encoded by WP_074218028.1.
- ATP + L-Glutamate → ADP + L-Glutamate 5-phosphate in the cytosol. Glutamate 5-kinase (EC 2.7.2.11), encoded by WP_074216424.1.
- L-Glutamate 5-phosphate + H+ + NADPH → L-Glutamate 5-semialdehyde + NADP+ + Phosphate in the cytosol. Glutamate-5-semialdehyde dehydrogenase (EC 1.2.1.41), encoded by WP_074215309.1.
- L-Glutamate + 2-keto-4-methylthiobutyrate → 2-Oxoglutarate + L-Methionine in the cytosol. 2-keto-4-methylthiobutyrate transamination (EC 2.6.1.5, 2.6.1.57), encoded by WP_074216563.1.
- 4-Aminobutanoate + 2-Oxoglutarate → L-Glutamate + Succinic semialdehyde in the cytosol. 4-aminobutyrate transaminase (EC 2.6.1.19), encoded by WP_074215928.1.
- H2O + NADP+ + Succinic semialdehyde → 2 H+ + NADPH + Succinate in the cytosol. Succinate-semialdehyde dehydrogenase (NADP) (EC 1.2.1.79), no gene assigned.
- 1-Pyrroline-5-carboxylate + 2 H+ + NADPH → NADP+ + L-Proline in the cytosol. Pyrroline-5-carboxylate reductase (EC 1.5.1.2), encoded by WP_074215142.1.
- 1-Pyrroline-5-carboxylate + 2 H+ + NADH → NAD+ + L-Proline in the cytosol. Pyrroline-5-carboxylate reductase(nadh) (EC 1.5.99.8), encoded by WP_074215142.1.
- 5-Methylthio-D-ribose + ATP → ADP + H+ + 5-Methylthio-5-deoxy-D-ribose 1-phosphate in the cytosol. 5-methylthioribose kinase (EC 2.7.1.100), no gene assigned.
- 5-Methylthio-5-deoxy-D-ribose 1-phosphate ⇌ 5-Methylthio-5-deoxy-D-ribulose 1-phosphate in the cytosol. 5-methylthioribose-1-phosphate isomerase (EC 5.3.1.23), encoded by WP_074215827.1.
- 5-Methylthio-5-deoxy-D-ribulose 1-phosphate → H2O + 2,3-diketo-5-methylthio-1-phosphopentane in the cytosol. 5-Methylthio-5-deoxy-D-ribulose 1-phosphate dehydratase (EC 4.2.1.109), no gene assigned.
- 3 H2O + 2 NAD+ + 2,3-diketo-5-methylthio-1-phosphopentane → Formate + 4 H+ + 2 NADH + Phosphate + 2-keto-4-methylthiobutyrate in the cytosol. 2,3-diketo-5-methylthio-1-phosphopentane degradation reaction, no gene assigned.

Genes: WP_074215928.1, WP_074217955.1, WP_074215531.1, WP_074216921.1, WP_074215051.1, WP_084539360.1, WP_074216532.1, WP_074216140.1, WP_074216138.1, WP_074216333.1, WP_074217238.1, WP_074217239.1, WP_074215910.1, WP_074215819.1, WP_074215309.1, WP_074216424.1, WP_074215827.1, WP_074217240.1, WP_074218028.1, WP_074215142.1, WP_074216563.1